Organism: Calamus simplicifolius
Source: MapMan bin assignment (PLAZA 5.0)

Genes assigned to this bin (4):
CALSI_Maker00034245, CALSI_Maker00043611, CALSI_Maker00001593, CALSI_Maker00012642

MapMan bin: Protein translocation > endoplasmic reticulum > GET post-translational insertion system > component GET3
Identifier: 23.3.2.1
Parent bin: Protein translocation > endoplasmic reticulum > GET post-translational insertion system
